Menaquinone biosynthesis in Sedimentisphaera salicampi ST-PulAB-D4

Genome GCF_002117005.1 (Planctomycetota); 3 of 12 orthologous groups present.

- MenE/FadK, O-succinylbenzoic acid-CoA ligase (COG0318; EC 6.2.1.26): STSP1_RS00020 (WP_085754378.1, 548 aa)
  2-succinylbenzoate + ATP + CoA = 2-succinylbenzoyl-CoA + AMP + diphosphate
- FadM, 1,4-dihydroxy-2-naphthoyl-CoA hydrolase (COG0824; EC 3.1.2.28): STSP1_RS02075 (WP_085756639.1, 135 aa), STSP1_RS10890 (WP_085756357.1, 137 aa)
  1,4-dihydroxy-2-naphthoyl-CoA + H2O = 1,4-dihydroxy-2-naphthoate + CoA + H(+)
- MenA, 1,4-dihydroxy-2-naphthoate polyprenyltransferase (COG1575; EC 2.5.1.74): STSP1_RS11180 (WP_085756407.1, 303 aa)
  an all-trans-polyprenyl diphosphate + 1,4-dihydroxy-2-naphthoate + H(+) = a 2-demethylmenaquinol + CO2 + diphosphate
Not found in this genome: MenF (COG1169), MenD (COG1165), MenH (COG0596), MenC (COG1441), MenB (COG0447), MqnA (COG1427), Add (COG1816), MtnN (COG0775), MqnD (COG2107)
